Pathway: Purine metabolism - Vicia villosa (hairy vetch)
KEGG pathway vvo00230
Organism: Vicia villosa (hairy vetch) (Eukaryotes > Plants > Eudicots > Pea family)
Derived from the reference map by orthology, which does not show that the pathway is active here.
Class: Metabolism > Nucleotide metabolism

## De novo purine biosynthesis, PRPP + glutamine => IMP (module M00048, complete in this genome)
(1) 5-Phospho-alpha-D-ribose 1-diphosphate + L-Glutamine => 5-Phosphoribosylamine. 5-Phosphoribosylamine + Diphosphate + L-Glutamate <=> L-Glutamine + 5-Phospho-alpha-D-ribose 1-diphosphate + H2O (R01072, EC 2.4.2.14). Catalysed by amidophosphoribosyltransferase: 131601447, 131602125, 131641012, 131659985, 131660444.
(2) 5-Phosphoribosylamine => 5'-Phosphoribosylglycinamide. ATP + 5-Phosphoribosylamine + Glycine <=> ADP + Orthophosphate + 5'-Phosphoribosylglycinamide (R04144, EC 6.3.4.13). Catalysed by phosphoribosylamine---glycine ligase: 131651918.
(3) 5'-Phosphoribosylglycinamide => 5'-Phosphoribosyl-N-formylglycinamide. 10-Formyltetrahydrofolate + 5'-Phosphoribosylglycinamide <=> Tetrahydrofolate + 5'-Phosphoribosyl-N-formylglycinamide (R04325, EC 2.1.2.2). Catalysed by phosphoribosylglycinamide formyltransferase: 131623381.
(4) 5'-Phosphoribosyl-N-formylglycinamide => 2-(Formamido)-N1-(5'-phosphoribosyl)acetamidine. ATP + 5'-Phosphoribosyl-N-formylglycinamide + L-Glutamine + H2O <=> ADP + Orthophosphate + 2-(Formamido)-N1-(5'-phosphoribosyl)acetamidine + L-Glutamate (R04463, EC 6.3.5.3). Catalysed by phosphoribosylformylglycinamidine synthase: 131603754.
(5) 2-(Formamido)-N1-(5'-phosphoribosyl)acetamidine => Aminoimidazole ribotide. Reaction R04208. No gene is listed for this step.
(6) Aminoimidazole ribotide => 5-Carboxyamino-1-(5-phospho-D-ribosyl)imidazole. Reaction R07404. No gene is listed for this step.
(7) 5-Carboxyamino-1-(5-phospho-D-ribosyl)imidazole <=> 1-(5-Phospho-D-ribosyl)-5-amino-4-imidazolecarboxylate. Reaction R07405. No gene is listed for this step.
- Alternative to steps 6-7: Aminoimidazole ribotide <=> 1-(5-Phospho-D-ribosyl)-5-amino-4-imidazolecarboxylate. 1-(5-Phospho-D-ribosyl)-5-amino-4-imidazolecarboxylate <=> Aminoimidazole ribotide + CO2 (R04209, EC 4.1.1.21). Catalysed by phosphoribosylaminoimidazole carboxylase: 131644161.
(8) 1-(5-Phospho-D-ribosyl)-5-amino-4-imidazolecarboxylate <=> 1-(5'-Phosphoribosyl)-5-amino-4-(N-succinocarboxamide)-imidazole. ATP + 1-(5-Phospho-D-ribosyl)-5-amino-4-imidazolecarboxylate + L-Aspartate <=> ADP + Orthophosphate + 1-(5'-Phosphoribosyl)-5-amino-4-(N-succinocarboxamide)-imidazole (R04591, EC 6.3.2.6). Catalysed by phosphoribosylaminoimidazole-succinocarboxamide synthase: 131617316, 131647517.
(9) 1-(5'-Phosphoribosyl)-5-amino-4-(N-succinocarboxamide)-imidazole <=> 1-(5'-Phosphoribosyl)-5-amino-4-imidazolecarboxamide. Reaction R04559. No gene is listed for this step.
(10) 1-(5'-Phosphoribosyl)-5-amino-4-imidazolecarboxamide => 1-(5'-Phosphoribosyl)-5-formamido-4-imidazolecarboxamide. Reaction R04560 or R06975. No gene is listed for this step.
(11) 1-(5'-Phosphoribosyl)-5-formamido-4-imidazolecarboxamide <=> IMP. Reaction R01127. No gene is listed for this step.

## Adenine ribonucleotide biosynthesis, IMP => ADP,ATP (module M00049, complete in this genome)
(1) IMP => N6-(1,2-Dicarboxyethyl)-AMP. GTP + IMP + L-Aspartate <=> GDP + Orthophosphate + N6-(1,2-Dicarboxyethyl)-AMP (R01135, EC 6.3.4.4). Catalysed by adenylosuccinate synthase: 131610381.
(2) N6-(1,2-Dicarboxyethyl)-AMP => AMP. Reaction R01083. No gene is listed for this step.
(3) AMP <=> ADP. ATP + AMP <=> 2 ADP (R00127, EC 2.7.4.3). Catalysed by adenylate kinase: 131604560, 131629510, 131629899, 131635511; adenylate kinase: 131615952.
(4) ADP <=> ATP. Reaction R00331. No gene is listed for this step.

## Purine degradation, xanthine => urea (module M00546, partly present)
(1) Xanthine => Urate. Reaction R02103 or R02107. No gene is listed for this step.
(2) Urate => 5-Hydroxyisourate. Urate + Oxygen + H2O <=> 5-Hydroxyisourate + Hydrogen peroxide (R02106, EC 1.7.3.3). Catalysed by urate oxidase: 131595876.
(3) 5-Hydroxyisourate => 5-Hydroxy-2-oxo-4-ureido-2,5-dihydro-1H-imidazole-5-carboxylate. 5-Hydroxyisourate + H2O <=> 5-Hydroxy-2-oxo-4-ureido-2,5-dihydro-1H-imidazole-5-carboxylate (R06601, EC 3.5.2.17). Catalysed by 5-hydroxyisourate hydrolase / 2-oxo-4-hydroxy-4-carboxy-5-ureidoimidazoline decarboxylase: 131618044; hydroxyisourate hydrolase: 131643940.
(4) 5-Hydroxy-2-oxo-4-ureido-2,5-dihydro-1H-imidazole-5-carboxylate => (S)-Allantoin. 5-Hydroxy-2-oxo-4-ureido-2,5-dihydro-1H-imidazole-5-carboxylate <=> (S)-Allantoin + CO2 (R06604, EC 4.1.1.97). Catalysed by 5-hydroxyisourate hydrolase / 2-oxo-4-hydroxy-4-carboxy-5-ureidoimidazoline decarboxylase: 131618044.
(5) (S)-Allantoin <=> Allantoate. (S)-Allantoin + H2O <=> Allantoate (R02425, EC 3.5.2.5). Catalysed by allantoinase: 131644984.
(6) Allantoate <=> Urea. Reaction R02422. No gene is listed for this step.

## Guanine ribonucleotide biosynthesis, IMP => GDP,GTP (module M00050, partly present)
(1) IMP => Xanthosine 5'-phosphate. IMP + NAD+ + H2O <=> Xanthosine 5'-phosphate + NADH + H+ (R01130, EC 1.1.1.205). Catalysed by IMP dehydrogenase: 131609925.
(2) Xanthosine 5'-phosphate => GMP. ATP + Xanthosine 5'-phosphate + Ammonia <=> AMP + Diphosphate + GMP (R01230, EC 6.3.5.2). Catalysed by GMP synthase (glutamine-hydrolysing): 131603640. Alternatively: ATP + Xanthosine 5'-phosphate + L-Glutamine + H2O <=> AMP + Diphosphate + GMP + L-Glutamate (R01231, EC 6.3.5.2). Catalysed by GMP synthase (glutamine-hydrolysing): 131603640.
(3) GMP <=> GDP. Reaction R00332. No gene is listed for this step.
(4) GDP <=> GTP. Reaction R00330. No gene is listed for this step.

## Further reactions
- AMP => IMP. AMP + H2O <=> IMP + Ammonia (R00181, EC 3.5.4.6). Catalysed by AMP deaminase: 131601336, 131609377.
- dAMP <=> dADP. ATP + dAMP <=> ADP + dADP (R01547, EC 2.7.4.3). Catalysed by adenylate kinase: 131604560, 131629510, 131629899, 131635511; adenylate kinase: 131615952.
- Adenosine <=> AMP. ATP + Adenosine <=> ADP + AMP (R00185, EC 2.7.1.20). Catalysed by adenosine kinase: 131644611.
- Allantoate => (S)-Ureidoglycine. Allantoate + H2O <=> (S)-Ureidoglycine + Ammonia + CO2 (R02423, EC 3.5.3.9). Catalysed by allantoate deiminase: 131595143, 131633803.
- (S)-Ureidoglycine => (S)-Ureidoglycolate. (S)-Ureidoglycine + H2O <=> (S)-Ureidoglycolate + Ammonia (R05554, EC 3.5.3.26). Catalysed by (S)-ureidoglycine aminohydrolase: 131638237.
- (S)-Ureidoglycolate <=> Ammonia + CO2 + Glyoxylate. (S)-Ureidoglycolate + H2O <=> Glyoxylate + 2 Ammonia + CO2 (R00469, EC 3.5.1.116). Catalysed by ureidoglycolate amidohydrolase: 131617987.
- ADP => AMP. ADP + H2O <=> AMP + Orthophosphate (R00122, EC 3.6.1.5). Catalysed by apyrase: 131609887, 131612294, 131612295.
- ADP => dADP. dADP + Thioredoxin disulfide + H2O <=> Thioredoxin + ADP (R02017, EC 1.17.4.1). Catalysed by ribonucleoside-diphosphate reductase subunit M1: 131602813, 131639372, 131656175, 131657944; ribonucleoside-diphosphate reductase subunit M2: 131603540, 131609055, 131632517, 131640756.
- ATP => ADP. ATP + H2O <=> ADP + Orthophosphate (R00086, EC 3.6.1.15, 3.6.1.5). Catalysed by nucleoside-triphosphatase: 131651958; apyrase: 131609887, 131612294, 131612295.
- ATP => AMP. ATP + H2O <=> AMP + Diphosphate (R00087, EC 3.6.1.9). Catalysed by ectonucleotide pyrophosphatase/phosphodiesterase family member 1/3: 131594252, 131603778.
- GDP => GMP. GDP + H2O <=> GMP + Orthophosphate (R00328, EC 3.6.1.5). Catalysed by apyrase: 131609887, 131612294, 131612295.
- GDP => dGDP. dGDP + Thioredoxin disulfide + H2O <=> GDP + Thioredoxin (R02019, EC 1.17.4.1). Catalysed by ribonucleoside-diphosphate reductase subunit M1: 131602813, 131639372, 131656175, 131657944; ribonucleoside-diphosphate reductase subunit M2: 131603540, 131609055, 131632517, 131640756.
- GTP => GDP. GTP + H2O <=> GDP + Orthophosphate (R00335, EC 3.6.1.5). Catalysed by apyrase: 131609887, 131612294, 131612295.
- GTP => GMP. GTP + H2O <=> GMP + Diphosphate (R00426, EC 3.6.1.9). Catalysed by ectonucleotide pyrophosphatase/phosphodiesterase family member 1/3: 131594252, 131603778.
- GTP => Guanosine 3'-diphosphate 5'-triphosphate. ATP + GTP <=> AMP + Guanosine 3'-diphosphate 5'-triphosphate (R00429, EC 2.7.6.5). Catalysed by GTP pyrophosphokinase: 131610817, 131630411, 131638139.
- GTP => 3',5'-Cyclic GMP. GTP <=> 3',5'-Cyclic GMP + Diphosphate (R00434, EC 4.6.1.2). Catalysed by leucine-rich repeat receptor-like protein kinase PEPR: 131614506, 131654105, 131654106.
- P1,P3-Bis(5'-adenosyl) triphosphate => ADP. P1,P3-Bis(5'-adenosyl) triphosphate + H2O <=> ADP + AMP (R00187, EC 3.6.1.29). Catalysed by bis(5'-adenosyl)-triphosphatase: 131662170.
- ITP => IDP. ITP + H2O <=> IDP + Orthophosphate (R00719, EC 3.6.1.5). Catalysed by apyrase: 131609887, 131612294, 131612295.
- IDP => IMP. IDP + H2O <=> IMP + Orthophosphate (R00961, EC 3.6.1.5). Catalysed by apyrase: 131609887, 131612294, 131612295.
- ADP-ribose => D-Ribose 5-phosphate. ADP-ribose + H2O <=> AMP + D-Ribose 5-phosphate (R01054, EC 3.6.1.13). Catalysed by ADP-ribose/FAD diphosphatase: 131621550; ADP-ribose/NAD+ diphosphatase: 131601959, 131626390.
- ADP-ribose => alpha-D-Ribose 1-phosphate. ADP-ribose + H2O <=> alpha-D-Ribose 1-phosphate + AMP (R01885, EC 3.6.1.21). Catalysed by ADP-sugar diphosphatase: 131637628.
- alpha-D-Ribose 1-phosphate <=> D-Ribose 5-phosphate (R01057, EC 5.4.2.2). Catalysed by phosphoglucomutase: 131604070, 131624777, 131643520, 131650513.
- Adenylyl sulfate => 3'-Phosphoadenylyl sulfate. ATP + Adenylyl sulfate <=> ADP + 3'-Phosphoadenylyl sulfate (R00509, EC 2.7.1.25). Catalysed by adenylylsulfate kinase: 131609929, 131638825, 131638934.

## Modules complete in this genome
- De novo purine biosynthesis, PRPP + glutamine => IMP (M00048)
- Adenine ribonucleotide biosynthesis, IMP => ADP,ATP (M00049)
